Carbohydrate-active enzymes of one genome, by CAZy family (locus or protein name [GenBank protein]).
Glycoside Hydrolases (GH) in 41 proteins; GlycosylTransferases (GT) in 36 proteins; Carbohydrate Esterases (CE) in 4 proteins; Carbohydrate-Binding Modules (CBM) in 7 proteins

GH1
  NIY84_11145 [UUL48002.1]
  NIY84_04280 (BglA) [UUL46749.1]
GH2
  NIY84_16955 [UUL44988.1]
  NIY84_03230 (EbgA) [UUL46555.1]
GH3
  NIY84_07965 (BglX) [UUL47424.1]
  NIY84_12890 (NagZ) [UUL44246.1]
GH4
  NIY84_10300 (CelF) [UUL47845.1]
  NIY84_00105 [UUL45964.1]
  NIY84_15115 [UUL44651.1]
GH8
  NIY84_00960 (BcsZ) [UUL48198.1]
GH13
  NIY84_09340 (AmyA) [UUL47674.1]
  NIY84_19270 (TreC) [UUL45393.1]
GH23
  NIY84_06040 (MltF) [UUL47063.1]
  NIY84_12560 (EmtA) [UUL44183.1]
  NIY84_03975 (MltC) [UUL48032.1]
  NIY84_18575 (SltY) [UUL45274.1]
GH23+CBM50+CBM50
  NIY84_17430 (MltD) [UUL45072.1]
GH24
  NIY84_14815 (RrrD) [UUL44598.1]
  NIY84_08425 [UUL47512.1]
GH25
  NIY84_08120 [UUL47455.1]
GH31
  NIY84_21490 (YihQ) [UUL45795.1]
GH37
  NIY84_12510 [UUL44173.1]
  NIY84_01015 [UUL46136.1]
GH63
  NIY84_03210 (YgjK) [UUL46551.1]
GH73
  NIY84_13015 (FlgJ) [UUL44271.1]
GH77
  NIY84_01650 (MalQ) [UUL46256.1]
GH102
  NIY84_04785 (MltA) [UUL46843.1]
GH103
  NIY84_05280 (MltB) [UUL46936.1]
GH104
  NIY84_21270 [UUL45754.1]
  NIY84_13920 [UUL44436.1]
GH106
  NIY84_20730 [UUL45657.1]
GH186
  NIY84_13165 (MdoG) [UUL48106.1]
  NIY84_11590 (OpgD) [UUL44008.1]
GHnc
  NIY84_20000 (EtgA) [UUL48167.1]
  NIY84_00745 [UUL46086.1]
  NIY84_05510 [UUL46975.1]
  NIY84_04590 [UUL46808.1]
  NIY84_12940 (YceG) [UUL44256.1]
GT2
  NIY84_08670 [UUL47558.1]
  NIY84_07345 (ArnC) [UUL47308.1]
  NIY84_08680 [UUL47560.1]
  NIY84_13160 (MdoH) [UUL44298.1]
  NIY84_00950 (BcsA) [UUL46124.1]
  NIY84_00530 (WaaH) [UUL46044.1]
GT4
  NIY84_00495 [UUL46037.1]
  NIY84_00455 (RfaG) [UUL46029.1]
  NIY84_00470 (WaaB) [UUL46032.1]
GT5
  NIY84_01555 (GlgA) [UUL46237.1]
GT8
  NIY84_00475 (WaaO) [UUL46033.1]
  NIY84_00480 (RfaJ) [UUL46034.1]
GT9
  NIY84_00510 (RfaF) [UUL46040.1]
  NIY84_00450 (RfaQ) [UUL46028.1]
  NIY84_00505 (RfaC) [UUL46039.1]
GT19
  NIY84_17575 (LpxB) [UUL45091.1]
GT20
  NIY84_09500 (OtsA) [UUL47700.1]
GT26
  NIY84_21930 (RffM) [UUL45867.1]
GT28
  NIY84_18070 (MurG) [UUL45182.1]
GT30
  NIY84_00445 (WaaA) [UUL46027.1]
GT35
  NIY84_01560 (GlgP) [UUL46238.1]
  NIY84_01645 (MalP) [UUL46255.1]
GT44
  NIY84_03950 [UUL46688.1]
GT51
  NIY84_01760 (MrcA) [UUL46277.1]
  NIY84_02615 (MtgA) [UUL46437.1]
  NIY84_06210 (PbpC) [UUL47096.1]
  NIY84_17765 (MrcB) [UUL45127.1]
GT56
  NIY84_21940 (RffT) [UUL45869.1]
GT73
  NIY84_00490 (WaaZ) [UUL46036.1]
GT83
  NIY84_07330 (ArnT) [UUL47305.1]
GT119
  NIY84_15805 (MrdB) [UUL44767.1]
  NIY84_18075 (FtsW) [UUL45183.1]
GT120
  NIY84_21935 (WzyE) [UUL45868.1]
GT121
  NIY84_00500 (RfaL) [UUL46038.1]
GT130
  NIY84_08665 [UUL47557.1]
GTnc
  NIY84_16150 (NrfB) [UUL44835.1]
CE8
  NIY84_15015 [UUL44631.1]
CE9
  NIY84_15565 (NagA) [UUL44728.1]
  NIY84_02960 (NagA) [UUL46502.1]
CE11
  NIY84_18040 (LpxC) [UUL45176.1]
CBM34+GH13
  NIY84_16775 (MalZ) [UUL44953.1]
CBM48+GH13
  NIY84_01540 (GlgB) [UUL46234.1]
  NIY84_01545 (GlgX) [UUL46235.1]
CBM50
  NIY84_04465 (ActS) [UUL46785.1]
  NIY84_05045 (NlpD) [UUL48039.1]
  NIY84_09665 (MepM) [UUL47728.1]

Together, these records describe Escherichia albertii 104_2_TS_A.